Starch and sucrose metabolism in Serratia fonticola GS2
Subsystem of AGORA2 Serratia fonticola GS2, a genome-scale metabolic model of Serratia fonticola GS2, version 2.01. It holds 17 reactions and 18 genes.

1. Amylomaltase (maltotriose) (AMALT1), EC 2.4.1.25
   Maltose + maltotriose -> D-glucose + Maltotetraose  (cytosol)
   Genes: Serratia_fonticola_GS2__.RAST.CDS.941

2. beta-glucosidase (methyl-alpha-D-glucoside) (MADGBG), EC 3.2.1.21
   H2O + alpha-Methyl-D-glucoside <-> D-glucose + methanol  (cytosol)
   Genes: Serratia_fonticola_GS2__.RAST.CDS.3373 or Serratia_fonticola_GS2__.RAST.CDS.5614 or Serratia_fonticola_GS2__.RAST.CDS.3582 or Serratia_fonticola_GS2__.RAST.CDS.3517

3. beta-glucosidase (MBDGBG), EC 3.2.1.21
   H2O + beta-Methylglucoside <-> D-glucose + methanol  (cytosol)
   Genes: Serratia_fonticola_GS2__.RAST.CDS.3373 or Serratia_fonticola_GS2__.RAST.CDS.5614 or Serratia_fonticola_GS2__.RAST.CDS.3517 or Serratia_fonticola_GS2__.RAST.CDS.3582

4. Amylomaltase (maltotetraose) (AMALT2), EC 2.4.1.25
   Maltose + Maltotetraose -> D-glucose + maltopentaose  (cytosol)
   Genes: Serratia_fonticola_GS2__.RAST.CDS.941

5. Amylomaltase (maltopentaose) (AMALT3), EC 2.4.1.25
   Maltose + maltopentaose -> D-glucose + Maltohexaose  (cytosol)
   Genes: Serratia_fonticola_GS2__.RAST.CDS.941

6. Amylomaltase (maltohexaose) (AMALT4), EC 2.4.1.25
   Maltose + Maltohexaose -> D-glucose + maltoheptaose  (cytosol)
   Genes: Serratia_fonticola_GS2__.RAST.CDS.941

7. Maltodextrin phosphorylase (maltoheptaose) (MLTP3), EC 2.4.1.1
   maltoheptaose + phosphate <-> D-Glucose 1-phosphate + Maltohexaose  (cytosol)
   Genes: Serratia_fonticola_GS2__.RAST.CDS.940

8. Maltodextrin phosphorylase (maltopentaose) (MLTP1), EC 2.4.1.1
   maltopentaose + phosphate <-> D-Glucose 1-phosphate + Maltotetraose  (cytosol)
   Genes: Serratia_fonticola_GS2__.RAST.CDS.940

9. Maltodextrin phosphorylase (maltohexaose) (MLTP2), EC 2.4.1.1
   Maltohexaose + phosphate <-> D-Glucose 1-phosphate + maltopentaose  (cytosol)
   Genes: Serratia_fonticola_GS2__.RAST.CDS.940

10. 1,4-beta-D-Glucan glucohydrolase (BGLA), EC 3.2.1.21
   cellobiose + H2O -> 2 D-glucose  (cytosol)
   Genes: Serratia_fonticola_GS2__.RAST.CDS.3517 or Serratia_fonticola_GS2__.RAST.CDS.3582 or Serratia_fonticola_GS2__.RAST.CDS.5614 or Serratia_fonticola_GS2__.RAST.CDS.3373

11. glycogen synthase (ADPGlc) (GLCS1), EC 2.4.1.21
   ADP alpha-D-glucoside(2-) -> ADP + Glycogen + H+  (cytosol)
   Genes: Serratia_fonticola_GS2__.RAST.CDS.930

12. glycogen phosphorylase (GLCP)
   Glycogen + phosphate -> D-Glucose 1-phosphate  (cytosol)
   Genes: Serratia_fonticola_GS2__.RAST.CDS.940 or (Serratia_fonticola_GS2__.RAST.CDS.3933 or Serratia_fonticola_GS2__.RAST.CDS.931)

13. Alpha-Glucosidase (MALT), EC 3.2.1.20
   H2O + Maltose -> 2 D-glucose  (cytosol)
   Genes: Serratia_fonticola_GS2__.RAST.CDS.4929 or (Serratia_fonticola_GS2__.RAST.CDS.1986 or Serratia_fonticola_GS2__.RAST.CDS.176 or Serratia_fonticola_GS2__.RAST.CDS.5822)

14. maltose-6-phosphate hydrolase (MALT6PH), EC 3.2.1.122
   H2O + Maltose 6-phosphate -> D-Glucose 6-phosphate + D-glucose  (cytosol)
   Genes: Serratia_fonticola_GS2__.RAST.CDS.4286

15. maltose O-acetyltransferase (MALTATr), EC 2.3.1.79
   Acetyl-CoA + Maltose <-> Acetyl-maltose + CoA  (cytosol)
   Genes: Serratia_fonticola_GS2__.RAST.CDS.5809 or Serratia_fonticola_GS2__.RAST.CDS.163

16. trehalose-6-phosphate hydrolase (TRE6PH), EC 3.2.1.93
   H2O + alpha,alpha-Trehalose 6-phosphate -> D-Glucose 6-phosphate + D-glucose  (cytosol)
   Genes: Serratia_fonticola_GS2__.RAST.CDS.1267

17. UDPglucose Pyrophosphohydrolase (UDPGP), EC 3.6.1.45, 3.6.1.8, 3.6.1.9
   H2O + UDPglucose -> D-Glucose 1-phosphate + 2 H+ + UMP  (cytosol)
   Genes: Serratia_fonticola_GS2__.RAST.CDS.2081